Organism: Miscanthus sinensis
Source: MapMan bin assignment (PLAZA 5.0)

Genes assigned to this bin (3):
- Misin01G232100
- Misin01G337700
- Misin02G329700

MapMan bin: Amino acid metabolism > biosynthesis > aspartate family > aspartate-derived amino acids > methionine > transsulfuration pathway > cystathionine gamma-synthase
Identifier: 4.1.2.2.6.1.1
Parent bin: Amino acid metabolism > biosynthesis > aspartate family > aspartate-derived amino acids > methionine > transsulfuration pathway
